Upstream protein: A0A1W2Q6N9
Organism: Rattus norvegicus (translated from human by orthology)
Modification: phosphorylation
Evidence: text mining, prediction, high-throughput screens or automatic expansion of pathway diagrams; not curated as such by hand; the effect may be indirect

Proteins and sites reported downstream:
- Ptk2: Tyr397 [REACH; PMID 21453685]
- Raf1: Ser338 [Sparser; PMID 24036215]
- Tsc2: Ser1346 [REACH; PMID 25219658]; Ser1389 [REACH; PMID 25219658]; Thr1423 [REACH; PMID 23244622]; Thr1466 [REACH; PMID 23244622]